Pentose phosphate pathway - Shewanella carassii
KEGG pathway scaa00030
Organism: Shewanella carassii (Prokaryotes > Bacteria > other Gammaproteobacteria > Shewanella)
The steps and any description are KEGG's general ones. This genome's genes are matched to them by orthology.
Only part of this genome's gene assignments is listed here.
Class: Metabolism > Carbohydrate metabolism

[Pentose phosphate pathway, non-oxidative phase, fructose-6P => ribose-5P (module M00007, complete in this genome)]
Step 1: D-Fructose 6-phosphate + D-Glyceraldehyde 3-phosphate <=> D-Erythrose 4-phosphate + D-Xylulose 5-phosphate (R01067, EC 2.2.1.1). Catalysed by transketolase: tkt1 (TUM17387_30730).
Step 2: D-Erythrose 4-phosphate + D-Fructose 6-phosphate <=> Sedoheptulose 7-phosphate + D-Glyceraldehyde 3-phosphate. Sedoheptulose 7-phosphate + D-Glyceraldehyde 3-phosphate <=> D-Erythrose 4-phosphate + D-Fructose 6-phosphate (R08575, EC 2.2.1.2). Catalysed by transaldolase: tal (TUM17387_11670).
Step 3: Sedoheptulose 7-phosphate + D-Glyceraldehyde 3-phosphate <=> D-Ribose 5-phosphate + D-Xylulose 5-phosphate (R01641, EC 2.2.1.1). Catalysed by transketolase: tkt1.
Step 4: D-Xylulose 5-phosphate <=> D-Ribulose 5-phosphate. D-Ribulose 5-phosphate <=> D-Xylulose 5-phosphate (R01529, EC 5.1.3.1). Catalysed by ribulose-phosphate 3-epimerase: rpe (TUM17387_02560).
Step 5: D-Ribulose 5-phosphate <=> D-Ribose 5-phosphate. D-Ribose 5-phosphate <=> D-Ribulose 5-phosphate (R01056, EC 5.3.1.6). Catalysed by ribose 5-phosphate isomerase A: rpiA (TUM17387_08470).

[Entner-Doudoroff pathway, glucose-6P => glyceraldehyde-3P + pyruvate (module M00008, complete in this genome)]
Step 1: beta-D-Glucose 6-phosphate => D-Glucono-1,5-lactone 6-phosphate. beta-D-Glucose 6-phosphate + NADP+ <=> D-Glucono-1,5-lactone 6-phosphate + NADPH + H+ (R02736, EC 1.1.1.363, 1.1.1.49). Catalysed by glucose-6-phosphate 1-dehydrogenase: zwf (TUM17387_18700).
Step 2: D-Glucono-1,5-lactone 6-phosphate => 6-Phospho-D-gluconate. D-Glucono-1,5-lactone 6-phosphate + H2O <=> 6-Phospho-D-gluconate (R02035, EC 3.1.1.31). Catalysed by 6-phosphogluconolactonase: pgl (TUM17387_18710).
Step 3: 6-Phospho-D-gluconate => 2-Dehydro-3-deoxy-6-phospho-D-gluconate. 6-Phospho-D-gluconate <=> 2-Dehydro-3-deoxy-6-phospho-D-gluconate + H2O (R02036, EC 4.2.1.12). Catalysed by phosphogluconate dehydratase: edd (TUM17387_18720).
Step 4: 2-Dehydro-3-deoxy-6-phospho-D-gluconate <=> D-Glyceraldehyde 3-phosphate + Pyruvate (R05605, EC 4.1.2.14). Catalysed by 2-dehydro-3-deoxyphosphogluconate aldolase / (4S)-4-hydroxy-2-oxoglutarate aldolase: eda (TUM17387_18730).

[Pentose phosphate pathway (Pentose phosphate cycle) (module M00004, partly present)]
Step 1: beta-D-Glucose 6-phosphate => D-Glucono-1,5-lactone 6-phosphate. Reaction R02736 (zwf), as in step 1 of module M00008. Alternatively: beta-D-Glucose 6-phosphate + NAD+ <=> D-Glucono-1,5-lactone 6-phosphate + NADH + H+ (R10907, EC 1.1.1.363). Catalysed by glucose-6-phosphate 1-dehydrogenase: zwf.
Step 2: D-Glucono-1,5-lactone 6-phosphate => 6-Phospho-D-gluconate. Reaction R02035 (pgl), as in step 2 of module M00008.
Step 3: 6-Phospho-D-gluconate => D-Ribulose 5-phosphate. Reaction R01528 or R10221.
Step 4: D-Ribulose 5-phosphate <=> D-Xylulose 5-phosphate. Reaction R01529 (rpe), as in step 4 of module M00007.
Step 5: From the product of step 3: D-Ribulose 5-phosphate <=> D-Ribose 5-phosphate. Reaction R01056 (rpiA), as in step 5 of module M00007.
Step 6: D-Ribose 5-phosphate + D-Xylulose 5-phosphate <=> Sedoheptulose 7-phosphate + D-Glyceraldehyde 3-phosphate. Reaction R01641 (tkt1), as in step 3 of module M00007.
Step 7: Sedoheptulose 7-phosphate + D-Glyceraldehyde 3-phosphate <=> D-Erythrose 4-phosphate + D-Fructose 6-phosphate. Reaction R08575 (tal), as in step 2 of module M00007.
Step 8: D-Erythrose 4-phosphate + D-Xylulose 5-phosphate <=> D-Fructose 6-phosphate + D-Glyceraldehyde 3-phosphate. Reaction R01067 (tkt1), as in step 1 of module M00007.
Step 9: D-Fructose 6-phosphate <=> alpha-D-Glucose 6-phosphate. alpha-D-Glucose 6-phosphate <=> D-Fructose 6-phosphate (R13199, EC 5.3.1.9). Catalysed by glucose-6-phosphate isomerase: pgi (TUM17387_11660).
Step 10: alpha-D-Glucose 6-phosphate <=> beta-D-Glucose 6-phosphate (R02739, EC 5.3.1.9). Catalysed by glucose-6-phosphate isomerase: pgi.

[Further reactions]
  D-Fructose 1,6-bisphosphate <=> D-Glyceraldehyde 3-phosphate. D-Fructose 1,6-bisphosphate <=> Glycerone phosphate + D-Glyceraldehyde 3-phosphate (R01068, EC 4.1.2.13). Catalysed by fructose-bisphosphate aldolase, class II: fba (TUM17387_30700).
  D-Ribose 5-phosphate <=> 5-Phospho-alpha-D-ribose 1-diphosphate. ATP + D-Ribose 5-phosphate <=> AMP + 5-Phospho-alpha-D-ribose 1-diphosphate (R01049, EC 2.7.6.1). Catalysed by ribose-phosphate pyrophosphokinase: prs_1 (TUM17387_03520), prs_2 (TUM17387_10140).
  D-Xylulose 5-phosphate => D-Glyceraldehyde 3-phosphate. D-Xylulose 5-phosphate + Orthophosphate <=> Acetyl phosphate + D-Glyceraldehyde 3-phosphate + H2O (R01621, EC 4.1.2.9). Catalysed by xylulose-5-phosphate/fructose-6-phosphate phosphoketolase: xfp (TUM17387_11700).
  D-Fructose 1,6-bisphosphate => D-Fructose 6-phosphate. D-Fructose 1,6-bisphosphate + H2O <=> D-Fructose 6-phosphate + Orthophosphate (R00762, EC 3.1.3.11). Catalysed by fructose-1,6-bisphosphatase I: fbp (TUM17387_08030).
  alpha-D-Glucose 6-phosphate <=> beta-D-Fructose 6-phosphate (R02740, EC 5.3.1.9). Catalysed by glucose-6-phosphate isomerase: pgi.
  D-Ribose <=> D-Ribose 5-phosphate. ATP + D-Ribose <=> ADP + D-Ribose 5-phosphate (R01051, EC 2.7.1.15). Catalysed by ribokinase: rbsK (TUM17387_08670).
  alpha-D-Ribose 1-phosphate <=> D-Ribose 5-phosphate (R01057, EC 5.4.2.2, 5.4.2.7). Catalysed by phosphoglucomutase: pgm (TUM17387_19710); phosphopentomutase: deoB (TUM17387_28750).
  2-Deoxy-D-ribose 1-phosphate <=> 2-Deoxy-D-ribose 5-phosphate (R02749, EC 5.4.2.7). Catalysed by phosphopentomutase: deoB.
  2-Deoxy-D-ribose 5-phosphate <=> D-Glyceraldehyde 3-phosphate. 2-Deoxy-D-ribose 5-phosphate <=> D-Glyceraldehyde 3-phosphate + Acetaldehyde (R01066, EC 4.1.2.4). Catalysed by deoxyribose-phosphate aldolase: deoC (TUM17387_28770).
  Deoxyribose <=> 2-Deoxy-D-ribose 5-phosphate. 2-Deoxy-D-ribose 5-phosphate + ADP <=> Deoxyribose + ATP (R02750, EC 2.7.1.15). Catalysed by ribokinase: rbsK.

[Modules complete in this genome]
  PRPP biosynthesis, ribose-5P => PRPP (M00005)
  Pentose phosphate pathway, non-oxidative phase, fructose-6P => ribose-5P (M00007)
  Entner-Doudoroff pathway, glucose-6P => glyceraldehyde-3P + pyruvate (M00008)
